MapMan bin: RNA biosynthesis > transcriptional regulation > transcription factor (TUB)
Species: Tarenaya hassleriana
Database: MapMan bin assignment (PLAZA 5.0)
Identifier: 15.5.21
Parent bin: RNA biosynthesis > transcriptional regulation

Genes assigned to this bin (17):
THA.LOC104801922, THA.LOC104802210, THA.LOC104804234, THA.LOC104806858, THA.LOC104807459, THA.LOC104808096, THA.LOC104810438, THA.LOC104811347, THA.LOC104812321, THA.LOC104812423, THA.LOC104813708, THA.LOC104813999, THA.LOC104815199, THA.LOC104817527, THA.LOC104818841, THA.LOC104822567, THA.LOC104823095
